# Pertussis - Bordetella bronchiseptica S798
KEGG pathway bbx05133
Organism: Bordetella bronchiseptica S798 (Prokaryotes > Bacteria > Betaproteobacteria > Bordetella)
Projected from a reference pathway through KEGG orthologs, so not all of it need apply to this organism.
Class: Human Diseases > Infectious disease: bacterial

## Interactions and regulation (reference wiring, genes placed by orthology)
  Key: -> activation, -| inhibition, => induced expression, =| repressed expression, --- binding, -+- dissociation, ..> indirect effect, -/- lost interaction, ... state change.
  Magnesium sulfate is linked to bvgS (relation type not given)
  bvgS -> bvgA (phosphorylation)
  Nicotinate is linked to bvgS (relation type not given)
  fim3 group (fim3, fimA, fimN, fimX, fim2, fim2-like) is linked to Heparin (relation type not given)
  fhaC -> fhaL/fhaS/fhaB
  fhaL/fhaS/fhaB is linked to Glycolipid (relation type not given)
  sphB1 -> fhaL/fhaS/fhaB
  the complex of cyaD + cyaB + cyaE/BBS798_4239 [tolC] -> cyaA (indirect effect)
  ATP is linked to cyaA (relation type not given)
  cyaA is linked to 3',5'-Cyclic AMP (relation type not given)
  cyaC -> cyaA

## Genes
  fhaC (BBS798_2817): hemolysin activation/secretion protein [K07326]
  fim3 (BBS798_1616): major type 1 subunit fimbrin (pilin) [K07345]
  fimA (BBS798_2821): major type 1 subunit fimbrin (pilin) [K07345]
  fimN (BBS798_3256): major type 1 subunit fimbrin (pilin) [K07345]
  fim2-like (BBS798_3257): major type 1 subunit fimbrin (pilin) [K07345]
  fimX (BBS798_3258): major type 1 subunit fimbrin (pilin) [K07345]
  fim2 (BBS798_3453): major type 1 subunit fimbrin (pilin) [K07345]
  fimD (BBS798_2818): fimbrial adhesin [K07347]
  fimC (BBS798_2819): outer membrane usher protein precursor [K07347]
  cyaC (BBS798_0318): cytolysin-activating lysine-acyltransferase [K07389; EC 2.3.1.-]
  bvgS (BBS798_2824): virulence sensor protein [K07679; EC 2.7.13.3]
  bvgA (BBS798_2823): virulence factors transcription regulator [K07690]
  cyaD (BBS798_0321): cyclolysin secretion protein [K11003]
  cyaB (BBS798_0320): cyclolysin secretion ATP-binding protein [K11004]
  ptxA (BBS798_4666): toxin subunit 1 [K11023; EC 2.4.2.-]
  ptxB (BBS798_4667): toxin subunit 2 [K11024]
  ptxC (BBS798_4670): toxin subunit 3 [K11025]
  ptxD (BBS798_4668): toxin subunit 4 [K11026]
  ptxE (BBS798_4669): toxin subunit 5 [K11027]
  cyaE (BBS798_0322): cyclolysin secretion protein [K12340]
  BBS798_4239: outer membrane protein [K12340]
  prn (BBS798_1328): pertactin precursor [K12681]
  brkA (BBS798_0933): serum resistance protein [K12683]
  sphB1 (BBS798_0415): autotransporter subtilisin-like protease [K12688; EC 3.4.21.-]
  pagP (BBS798_3959): palmitoyl transferase [K12973; EC 2.3.1.251]
  fhaL (BBS798_1837): filamentous hemagglutinin [K15125]
  fhaS (BBS798_2151): filamentous hemagglutinin [K15125]
  fhaB (BBS798_2822): filamentous hemagglutinin [K15125]
  BBS798_4006: hypothetical protein [K15126]
  cyaA (BBS798_0319): bifunctional hemolysin-adenylate cyclase [K22944; EC 4.6.1.1]

## Modules complete in this genome
  Pertussis pathogenicity signature, pertussis toxin (M00574)
  Pertussis pathogenicity signature, T1SS (M00575)
